# ABC transporters - Acidovorax ebreus
KEGG pathway dia02010
Organism: Acidovorax ebreus (Prokaryotes > Bacteria > Betaproteobacteria > Diaphorobacter)
Projected from a reference pathway through KEGG orthologs, so not all of it need apply to this organism.
Class: Environmental Information Processing > Membrane transport

The ATP-binding cassette (ABC) transporters form one of the largest known protein families, and are widespread in bacteria, archaea, and eukaryotes. They couple ATP hydrolysis to active transport of a wide variety of substrates such as ions, sugars, lipids, sterols, peptides, proteins, and drugs. The structure of a prokaryotic ABC transporter usually consists of three components; typically two integral membrane proteins each having six transmembrane segments, two peripheral proteins that bind and hydrolyze ATP, and a periplasmic (or lipoprotein) substrate-binding protein. Many of the genes for the three components form operons as in fact observed in many bacterial and archaeal genomes. On the other hand, in a typical eukaryotic ABC transporter, the membrane spanning protein and the ATP-binding protein are fused, forming a multi-domain protein with the membrane-spanning domain (MSD) and the nucleotide-binding domain (NBD).

Interactions and regulation (reference wiring, genes placed by orthology)
- Key: -> activation, -| inhibition, => induced expression, =| repressed expression, --- binding, -+- dissociation, ..> indirect effect, -/- lost interaction, ... state change.
- Sulfate/Thiosulfate is linked to the complex of Dtpsy_1522 [cysA] + Dtpsy_1521 [cysW] + Dtpsy_1520 [cysU] + Dtpsy_1519 [cysP] (relation type not given)
- Orthophosphate is linked to the complex of Dtpsy_1489 [pstB] + Dtpsy_1488 [pstA] + Dtpsy_1487 [pstC] + Dtpsy_1486 [pstS]/Dtpsy_2799 [pstS] (relation type not given)
- Tungstate is linked to the complex of Dtpsy_2475 [tupC] + Dtpsy_2476 [tupB] + Dtpsy_2474 [tupA] (relation type not given)
- Nitrate/Nitrite/Cyanate is linked to the complex of Dtpsy_2322 [nrtC] + Dtpsy_2321 [nrtB] + Dtpsy_2320 [nrtA] (relation type not given)
- Orthophosphoric monoester is linked to the complex of Dtpsy_1420 [phnC]/Dtpsy_2916 [phnC]/Dtpsy_2013 [phnC] + Dtpsy_1418 [phnE]/Dtpsy_2914 [phnE]/Dtpsy_2014 [phnE] + Dtpsy_1419 [phnD]/Dtpsy_2915 [phnD]/Dtpsy_2012 [phnD] (relation type not given)
- Lipopolysaccharide is linked to the complex of Dtpsy_0564 [wzt] + Dtpsy_0565 [wzm] (relation type not given)
- Alkanesulfonate is linked to the complex of Dtpsy_0513 [ssuB] + Dtpsy_0514 [ssuC] + Dtpsy_0512 [ssuA] (relation type not given)
- L-Glutamate/L-Aspartate is linked to the complex of Dtpsy_0591 [gltL] + Dtpsy_0589 [gltJ] + Dtpsy_0590 [gltK] + Dtpsy_0588 [gltI] (relation type not given)
- Lipo-oligosaccharide is linked to Dtpsy_0482 [nodJ] (relation type not given)
- Fe3+ is linked to the complex of Dtpsy_2889 [afuC] + Dtpsy_2888 [afuB] + Dtpsy_2107 [afuA] (relation type not given)
- Molybdate is linked to the complex of Dtpsy_2472 [modC] + Dtpsy_2471 [modB] + Dtpsy_2470 [modA]/Dtpsy_2473 [modA] (relation type not given)
- Lipoprotein is linked to the complex of Dtpsy_2754 [lolD] + Dtpsy_2755 [lolC_E_F] (relation type not given)
- Lipopolysaccharide is linked to the complex of Dtpsy_0336 [lptB] + Dtpsy_1723 [lptG] + Dtpsy_1724 [lptF] (relation type not given)
- Betaine/Choline/L-Proline is linked to the complex of Dtpsy_0981 [proV] + Dtpsy_0980 [proW] + Dtpsy_0979 [proX] (relation type not given)
- L-Valine/L-Leucine/L-Isoleucine is linked to the complex of Dtpsy_0175 [livF] group (Dtpsy_0175 [livF], Dtpsy_0456 [livF], Dtpsy_2063 [livF], Dtpsy_2021 [livF], Dtpsy_2467 [livF], Dtpsy_2610 [livF], Dtpsy_2709 [livF], Dtpsy_3462 [livF]) + Dtpsy_2710 [livG] group (Dtpsy_2710 [livG], Dtpsy_2064 [livG], Dtpsy_2468 [livG], Dtpsy_0174 [livG], Dtpsy_0460 [livG], Dtpsy_2609 [livG], Dtpsy_3461 [livG], Dtpsy_2022 [livG]) + Dtpsy_0458 [livM] group (Dtpsy_0458 [livM], Dtpsy_2061 [livM], Dtpsy_2023 [livM], Dtpsy_2463 [livM], Dtpsy_2608 [livM], Dtpsy_2711 [livM], Dtpsy_3460 [livM]) + Dtpsy_2712 [livH] group (Dtpsy_2712 [livH], Dtpsy_2062 [livH], Dtpsy_2464 [livH], Dtpsy_0459 [livH], Dtpsy_2607 [livH], Dtpsy_3459 [livH], Dtpsy_0173 [livH], Dtpsy_2024 [livH]) + Dtpsy_2309 [livK] group (Dtpsy_2309 [livK], Dtpsy_2066 [livK], Dtpsy_2465 [livK], Dtpsy_2466 [livK], Dtpsy_0089 [livK], Dtpsy_0172 [livK], Dtpsy_0457 [livK], Dtpsy_2606 [livK], Dtpsy_3458 [livK], Dtpsy_1728 [livK], Dtpsy_2025 [livK], Dtpsy_3122 [livK], Dtpsy_2318 [livK]) (relation type not given)
- D-Methionine is linked to the complex of Dtpsy_1512 [metN] + Dtpsy_1513 [metI] + Dtpsy_1515 [metQ]/Dtpsy_2507 [metQ] (relation type not given)
- Phospholipid is linked to the complex of Dtpsy_0716 [mlaF]/Dtpsy_0245 [mlaF] + Dtpsy_0717 [mlaE]/Dtpsy_0244 [mlaE]/Dtpsy_1216 [mlaE] + Dtpsy_0720 [mlaC] + Dtpsy_0718 [mlaD]/Dtpsy_0246 [mlaD]/Dtpsy_1217 [mlaD] + Dtpsy_0721 [mlaB] (relation type not given)
- Adenosine/Inosine/Uridine is linked to the complex of Dtpsy_2443 [bmpA]/Dtpsy_2444 [bmpA] + Dtpsy_2445 [nupC] + Dtpsy_2447 [nupA] + Dtpsy_2446 [nupB] (relation type not given)
- Biotin is linked to the complex of Dtpsy_1539 [bioN] + Dtpsy_1538 [bioM] + Dtpsy_1540 [bioY] (relation type not given)
- Biotin is linked to Dtpsy_1540 [bioY] (relation type not given)
- sn-Glycerol 3-phosphate is linked to the complex of Dtpsy_0788 [ugpC]/Dtpsy_2660 [ugpC] + Dtpsy_0789 [ugpE]/Dtpsy_2657 [ugpE] + Dtpsy_0790 [ugpA]/Dtpsy_2658 [ugpA] + Dtpsy_0791 [ugpB]/Dtpsy_2659 [ugpB] (relation type not given)
- Glycerol is linked to the complex of Dtpsy_0375 [glpS] + Dtpsy_0379 [glpQ] + Dtpsy_0378 [glpP] + Dtpsy_0381 [glpV] + Dtpsy_0376 [glpT] (relation type not given)

Genes
- Dtpsy_1519: sulfate ABC transporter, periplasmic sulfate-binding protein [K02048]
- Dtpsy_1923: sulfate ABC transporter, periplasmic sulfate-binding protein [K23163]
- Dtpsy_1520: sulfate ABC transporter, inner membrane subunit CysT [K02046]
- Dtpsy_1521: sulfate ABC transporter, inner membrane subunit CysW [K02047]
- Dtpsy_1522: sulfate ABC transporter, ATPase subunit [K02045; EC 7.3.2.3]
- Dtpsy_2474: extracellular solute-binding protein family 1 [K05772]
- Dtpsy_2476: binding-protein-dependent transport systems inner membrane component [K05773]
- Dtpsy_2475: ABC transporter related [K06857; EC 7.3.2.6]
- Dtpsy_2320: twin-arginine translocation pathway signal [K15576]
- Dtpsy_2321: nitrate ABC transporter, inner membrane subunit [K15577]
- Dtpsy_2322: nitrate ABC transporter, ATPase subunits C and D [K15578; EC 7.3.2.4]
- Dtpsy_0512: nitrate/sulfonate/bicarbonate ABC transporter periplasmic ligand-binding protein [K15553]
- Dtpsy_0514: binding-protein-dependent transport systems inner membrane component [K15554]
- Dtpsy_0513: ABC transporter related [K15555; EC 7.6.2.14]
- Dtpsy_2470: molybdenum ABC transporter, periplasmic molybdate-binding protein [K02020]
- Dtpsy_2473: molybdenum ABC transporter, periplasmic molybdate-binding protein [K02020]
- Dtpsy_2471: molybdate ABC transporter, inner membrane subunit [K02018]
- Dtpsy_2472: molybdate ABC transporter, ATPase subunit [K02017; EC 7.3.2.5]
- Dtpsy_2107: extracellular solute-binding protein family 1 [K02012]
- Dtpsy_2888: binding-protein-dependent transport systems inner membrane component [K02011]
- Dtpsy_2889: ABC transporter related [K02010; EC 7.2.2.7]
- Dtpsy_0979: Substrate-binding region of ABC-type glycine betaine transport system [K02002]
- Dtpsy_0980: binding-protein-dependent transport systems inner membrane component [K02001]
- Dtpsy_0981: glycine betaine/L-proline ABC transporter, ATPase subunit [K02000; EC 7.6.2.9]
- Dtpsy_0720: toluene tolerance family protein [K07323]
- Dtpsy_0718: Mammalian cell entry related domain protein [K02067]
- Dtpsy_0246: Mammalian cell entry related domain protein [K02067]
- Dtpsy_1217: Mammalian cell entry related domain protein [K02067]
- Dtpsy_0717: protein of unknown function DUF140 [K02066]
- Dtpsy_0244: protein of unknown function DUF140 [K02066]
- Dtpsy_1216: protein of unknown function DUF140 [K02066]
- Dtpsy_0721: sulfate transporter/antisigma-factor antagonist STAS [K07122]
- Dtpsy_0716: ABC transporter related [K02065]
- Dtpsy_0245: ABC transporter related [K02065]
- Dtpsy_2443: basic membrane lipoprotein [K07335]
- Dtpsy_2444: basic membrane lipoprotein [K07335]
- Dtpsy_2446: inner-membrane translocator [K23535]
- Dtpsy_2445: inner-membrane translocator [K23536]
- Dtpsy_2447: ABC transporter related [K23537]
- Dtpsy_0381: extracellular solute-binding protein [K17321]
- Dtpsy_0378: binding-protein-dependent transport systems inner membrane component [K17322]
- Dtpsy_0379: binding-protein-dependent transport systems inner membrane component [K17323]
- Dtpsy_0375: ABC transporter related [K17324]
- Dtpsy_0376: ABC transporter related [K17325]
- Dtpsy_0791: extracellular solute-binding protein family 1 [K05813]
- Dtpsy_2659: extracellular solute-binding protein family 1 [K05813]
- Dtpsy_0790: binding-protein-dependent transport systems inner membrane component [K05814]
- Dtpsy_2658: binding-protein-dependent transport systems inner membrane component [K05814]
- Dtpsy_0789: binding-protein-dependent transport systems inner membrane component [K05815]
- Dtpsy_2657: binding-protein-dependent transport systems inner membrane component [K05815]
- Dtpsy_0788: ABC transporter related [K05816; EC 7.6.2.10]
- Dtpsy_2660: ABC transporter related [K05816; EC 7.6.2.10]
- Dtpsy_1486: phosphate ABC transporter, periplasmic phosphate-binding protein [K02040]
- Dtpsy_2799: phosphate ABC transporter, periplasmic phosphate-binding protein [K02040]
- Dtpsy_1487: phosphate ABC transporter, inner membrane subunit PstC [K02037]
- Dtpsy_1488: phosphate ABC transporter, inner membrane subunit PstA [K02038]
- Dtpsy_1489: phosphate ABC transporter, ATPase subunit [K02036; EC 7.3.2.1]
- Dtpsy_1419: phosphonate ABC transporter, periplasmic phosphonate-binding protein [K02044]
- Dtpsy_2915: phosphonate ABC transporter, periplasmic phosphonate binding protein [K02044]
- Dtpsy_2012: phosphonate ABC transporter, periplasmic phosphonate-binding protein [K02044]
- Dtpsy_1418: phosphonate ABC transporter, inner membrane subunit [K02042]
- Dtpsy_2914: phosphonate ABC transporter, inner membrane subunit [K02042]
- Dtpsy_2014: binding-protein-dependent transport systems inner membrane component [K02042]
- Dtpsy_1420: phosphonate ABC transporter, ATPase subunit [K02041; EC 7.3.2.2]
- Dtpsy_2916: phosphonate ABC transporter, ATPase subunit [K02041; EC 7.3.2.2]
- Dtpsy_2013: ABC transporter related [K02041; EC 7.3.2.2]
- Dtpsy_0588: extracellular solute-binding protein family 3 [K10001]
- Dtpsy_0590: polar amino acid ABC transporter, inner membrane subunit [K10002]
- Dtpsy_0589: polar amino acid ABC transporter, inner membrane subunit [K10003]
- Dtpsy_0591: ABC transporter related [K10004; EC 7.4.2.1]
- Dtpsy_2309: putative transporter signal peptide protein [K01999]
- Dtpsy_2066: Extracellular ligand-binding receptor [K01999]
- Dtpsy_2465: Extracellular ligand-binding receptor [K01999]
- Dtpsy_2466: Extracellular ligand-binding receptor [K01999]
- Dtpsy_0089: Extracellular ligand-binding receptor [K01999]
- Dtpsy_0172: Extracellular ligand-binding receptor [K01999]
- Dtpsy_0457: conserved hypothetical protein [K01999]
- Dtpsy_2606: Extracellular ligand-binding receptor [K01999]
- Dtpsy_3458: Extracellular ligand-binding receptor [K01999]
- Dtpsy_1728: Extracellular ligand-binding receptor [K01999]
- Dtpsy_2025: Extracellular ligand-binding receptor [K01999]
- Dtpsy_3122: Extracellular ligand-binding receptor [K01999]
- Dtpsy_2318: Extracellular ligand-binding receptor [K01999]
- Dtpsy_2712: inner-membrane translocator [K01997]
- Dtpsy_2062: inner-membrane translocator [K01997]
- Dtpsy_2464: inner-membrane translocator [K01997]
- Dtpsy_0459: inner-membrane translocator [K01997]
- Dtpsy_2607: inner-membrane translocator [K01997]
- Dtpsy_3459: inner-membrane translocator [K01997]
- Dtpsy_0173: inner-membrane translocator [K01997]
- Dtpsy_2024: inner-membrane translocator [K01997]
- Dtpsy_0458: inner-membrane translocator [K01998]
- Dtpsy_2061: inner-membrane translocator [K01998]
- Dtpsy_2023: inner-membrane translocator [K01998]
- Dtpsy_2463: inner-membrane translocator [K01998]
- Dtpsy_2608: inner-membrane translocator [K01998]
- Dtpsy_2711: inner-membrane translocator [K01998]
- Dtpsy_3460: inner-membrane translocator [K01998]
- Dtpsy_2710: ABC transporter related [K01995]
- Dtpsy_2064: ABC transporter related [K01995]
- Dtpsy_2468: ABC transporter related [K01995]
- Dtpsy_0174: ABC transporter related [K01995]
- Dtpsy_0460: ABC transporter related [K01995]
- Dtpsy_2609: ABC transporter related [K01995]
- Dtpsy_3461: ABC transporter related [K01995]
- Dtpsy_2022: ABC transporter related [K01995]
- Dtpsy_0175: ABC transporter related [K01996]
- Dtpsy_0456: ABC transporter related [K01996]
- Dtpsy_2063: ABC transporter related [K01996]
- Dtpsy_2021: ABC transporter related [K01996]
- Dtpsy_2467: ABC transporter related [K01996]
- Dtpsy_2610: ABC transporter related [K01996]
- Dtpsy_2709: ABC transporter related [K01996]
- Dtpsy_3462: ABC transporter related [K01996]
- Dtpsy_1515: lipoprotein, YaeC family [K02073]
- Dtpsy_2507: lipoprotein, YaeC family [K02073]
- Dtpsy_1513: binding-protein-dependent transport systems inner membrane component [K02072]
- Dtpsy_1512: ABC transporter related [K02071]
- Dtpsy_1918: extracellular solute-binding protein family 5 [K13893]
- Dtpsy_1917: binding-protein-dependent transport systems inner membrane component [K13894]
- Dtpsy_1916: binding-protein-dependent transport systems inner membrane component [K13895]
- Dtpsy_1915: ABC transporter related [K13896]
- Dtpsy_1540: BioY protein [K03523]
- Dtpsy_1539: cobalt transport protein [K16783]
- Dtpsy_1538: ABC transporter related [K16784; EC 7.6.2.-]
- Dtpsy_0565: ABC-2 type transporter [K09690]
- Dtpsy_0564: ABC transporter related [K09691; EC 7.5.2.14]
- Dtpsy_0482: ABC-2 type transporter, NodJ family [K09694]
- Dtpsy_2755: lipoprotein releasing system, transmembrane protein, LolC/E family [K09808]
- Dtpsy_2754: lipoprotein releasing system, ATP-binding protein [K09810; EC 7.6.2.-]
- Dtpsy_1724: permease YjgP/YjgQ family protein [K07091]
- Dtpsy_1723: permease YjgP/YjgQ family protein [K11720]
- Dtpsy_0336: ABC transporter related [K06861; EC 7.5.2.5]
- Dtpsy_1056: ABC-2 type transporter [K19341]
- Dtpsy_1057: ABC transporter related [K19340]
- Dtpsy_1982: lipid A ABC exporter, fused ATPase and inner membrane subunits MsbA [K11085; EC 7.5.2.6]
- Dtpsy_0581: ABC transporter related [K24821]
- Dtpsy_1666: ABC transporter related [K18893]
